EMBL GEMs Rhodovibrio salinarum DSM 9154: Butanoate metabolism
Organism: Rhodovibrio salinarum DSM 9154
3 reactions and 2 genes.
The model file names no subsystems; reactions are grouped by the subsystem or pathway that their identifiers have in BiGG, VMH, KEGG or MetaCyc, so a group may be only a fragment of its pathway.

1. Acetoin dehydrogenase, EC 1.1.1.303
   NAD+ + R Acetoin => H+ + NADH + Diacetyl  (cytosol)
   Genes: WP_027288113.1

2. Acetoin dehydrogenase
   NADP+ + R Acetoin => H+ + NADPH + Diacetyl  (cytosol)
   Genes: WP_027288113.1

3. HCO3 equilibration reaction, EC 4.2.1.1
   CO2 + H2O <=> H+ + Bicarbonate  (cytosol)
   Genes: WP_037255766.1 (can also be spontaneous)